Pathway: Valine, leucine and isoleucine biosynthesis - Sulfuriferula sp. AH1
KEGG pathway sulf00290
Organism: Sulfuriferula sp. AH1 (Prokaryotes > Bacteria > Betaproteobacteria > Sulfuriferula)
The steps and any description are KEGG's general ones. This genome's genes are matched to them by orthology.
Class: Metabolism > Amino acid metabolism

Valine/isoleucine biosynthesis, pyruvate => valine / 2-oxobutanoate => isoleucine (module M00019, complete in this genome)
(1) Pyruvate => (S)-2-Acetolactate. (S)-2-Acetolactate + CO2 <=> 2 Pyruvate (R00226, EC 2.2.1.6). Catalysed by acetolactate synthase I/II/III large subunit: CAP31_11030, CAP31_07175; acetolactate synthase I/III small subunit: CAP31_11025.
(2) (S)-2-Acetolactate <=> 3-Hydroxy-3-methyl-2-oxobutanoic acid (R05071, EC 1.1.1.86). Catalysed by ketol-acid reductoisomerase: CAP31_11020.
(3) 3-Hydroxy-3-methyl-2-oxobutanoic acid <=> (R)-2,3-Dihydroxy-3-methylbutanoate. (R)-2,3-Dihydroxy-3-methylbutanoate + NADP+ <=> 3-Hydroxy-3-methyl-2-oxobutanoic acid + NADPH + H+ (R04440, EC 1.1.1.86). Catalysed by ketol-acid reductoisomerase: CAP31_11020.
- Alternative to steps 2-3: (S)-2-Acetolactate => (R)-2,3-Dihydroxy-3-methylbutanoate. (R)-2,3-Dihydroxy-3-methylbutanoate + NADP+ <=> (S)-2-Acetolactate + NADPH + H+ (R04439, EC 1.1.1.86). Catalysed by ketol-acid reductoisomerase: CAP31_11020.
(4) (R)-2,3-Dihydroxy-3-methylbutanoate => 3-Methyl-2-oxobutanoic acid. (R)-2,3-Dihydroxy-3-methylbutanoate <=> 3-Methyl-2-oxobutanoic acid + H2O (R04441, EC 4.2.1.9). Catalysed by dihydroxy-acid dehydratase: CAP31_00435.
(5) 3-Methyl-2-oxobutanoic acid => L-Valine. L-Valine + 2-Oxoglutarate <=> 3-Methyl-2-oxobutanoic acid + L-Glutamate (R01214, EC 2.6.1.42). Catalysed by branched-chain amino acid aminotransferase: CAP31_04910.
(6) New starting compound: 2-Oxobutanoate => (S)-2-Aceto-2-hydroxybutanoate. Pyruvate + 2-Oxobutanoate <=> (S)-2-Aceto-2-hydroxybutanoate + CO2 (R08648, EC 2.2.1.6). Catalysed by acetolactate synthase I/II/III large subunit: CAP31_11030, CAP31_07175; acetolactate synthase I/III small subunit: CAP31_11025.
(7) (S)-2-Aceto-2-hydroxybutanoate <=> (R)-3-Hydroxy-3-methyl-2-oxopentanoate (R05069, EC 1.1.1.86). Catalysed by ketol-acid reductoisomerase: CAP31_11020.
(8) (R)-3-Hydroxy-3-methyl-2-oxopentanoate <=> (R)-2,3-Dihydroxy-3-methylpentanoate. (R)-2,3-Dihydroxy-3-methylpentanoate + NADP+ <=> (R)-3-Hydroxy-3-methyl-2-oxopentanoate + NADPH + H+ (R05068, EC 1.1.1.86). Catalysed by ketol-acid reductoisomerase: CAP31_11020.
(9) (R)-2,3-Dihydroxy-3-methylpentanoate => (S)-3-Methyl-2-oxopentanoic acid. (R)-2,3-Dihydroxy-3-methylpentanoate <=> (S)-3-Methyl-2-oxopentanoic acid + H2O (R05070, EC 4.2.1.9). Catalysed by dihydroxy-acid dehydratase: CAP31_00435.
(10) (S)-3-Methyl-2-oxopentanoic acid => L-Isoleucine. L-Isoleucine + 2-Oxoglutarate <=> (S)-3-Methyl-2-oxopentanoic acid + L-Glutamate (R02199, EC 2.6.1.42). Catalysed by branched-chain amino acid aminotransferase: CAP31_04910.

Leucine biosynthesis, 2-oxoisovalerate => 2-oxoisocaproate (module M00432, complete in this genome)
(1) 3-Methyl-2-oxobutanoic acid + Acetyl-CoA => alpha-Isopropylmalate. alpha-Isopropylmalate + CoA <=> Acetyl-CoA + 3-Methyl-2-oxobutanoic acid + H2O (R01213, EC 2.3.3.13). Catalysed by 2-isopropylmalate synthase: CAP31_04670, CAP31_11010.
(2) alpha-Isopropylmalate <=> (2R,3S)-3-Isopropylmalate. alpha-Isopropylmalate <=> 2-Isopropylmaleate + H2O (R03968, EC 4.2.1.33). Catalysed by 3-isopropylmalate/(R)-2-methylmalate dehydratase large subunit: CAP31_02930; 3-isopropylmalate/(R)-2-methylmalate dehydratase small subunit: CAP31_02935. Then: (2R,3S)-3-Isopropylmalate <=> 2-Isopropylmaleate + H2O (R04001, EC 4.2.1.33). Catalysed by 3-isopropylmalate/(R)-2-methylmalate dehydratase large subunit: CAP31_02930; 3-isopropylmalate/(R)-2-methylmalate dehydratase small subunit: CAP31_02935.
(3) (2R,3S)-3-Isopropylmalate => 4-Methyl-2-oxopentanoate. (2R,3S)-3-Isopropylmalate + NAD+ <=> (2S)-2-Isopropyl-3-oxosuccinate + NADH + H+ (R04426, EC 1.1.1.85). Catalysed by 3-isopropylmalate dehydrogenase: CAP31_02940. Then: 4-Methyl-2-oxopentanoate + CO2 <=> (2S)-2-Isopropyl-3-oxosuccinate (R01652). Non-enzymatic.

Isoleucine biosynthesis, pyruvate => 2-oxobutanoate (module M00535, partly present)
(1) Pyruvate => (R)-2-Methylmalate. Reaction R07399. No gene is listed for this step.
(2) (R)-2-Methylmalate => 2-Methylmaleate. (R)-2-Methylmalate <=> 2-Methylmaleate + H2O (R03896, EC 4.2.1.35). Catalysed by 3-isopropylmalate/(R)-2-methylmalate dehydratase large subunit: CAP31_02930; 3-isopropylmalate/(R)-2-methylmalate dehydratase small subunit: CAP31_02935.
(3) 2-Methylmaleate => D-erythro-3-Methylmalate. 2-Methylmaleate + H2O <=> D-erythro-3-Methylmalate (R03898, EC 4.2.1.35). Catalysed by 3-isopropylmalate/(R)-2-methylmalate dehydratase large subunit: CAP31_02930; 3-isopropylmalate/(R)-2-methylmalate dehydratase small subunit: CAP31_02935.
(4) D-erythro-3-Methylmalate => 2-Oxobutanoate. 2-Oxobutanoate + CO2 + NADH + H+ <=> D-erythro-3-Methylmalate + NAD+ (R00994, EC 1.1.1.85). Catalysed by 3-isopropylmalate dehydrogenase: CAP31_02940.

Further reactions
- L-Threonine => 2-Oxobutanoate. L-Threonine <=> 2-Oxobutanoate + Ammonia (R00996, EC 4.3.1.19). Catalysed by threonine dehydratase: CAP31_01760.
- 3-Methyl-2-oxobutanoic acid <=> L-Valine. L-Valine + Pyruvate <=> 3-Methyl-2-oxobutanoic acid + L-Alanine (R01215, EC 2.6.1.66). Catalysed by alanine-synthesizing transaminase: CAP31_03375.
- L-Leucine <=> 4-Methyl-2-oxopentanoate. L-Leucine + 2-Oxoglutarate <=> 4-Methyl-2-oxopentanoate + L-Glutamate (R01090, EC 2.6.1.42). Catalysed by branched-chain amino acid aminotransferase: CAP31_04910.

Compounds on the reference map, across all species
Pyruvate; Acetyl-CoA; 2-Oxobutanoate; L-Leucine; 3-Methyl-2-oxobutanoic acid; L-Valine; L-Threonine; 4-Methyl-2-oxopentanoate; L-Isoleucine; (S)-3-Methyl-2-oxopentanoic acid; 2-Methylmaleate; alpha-Isopropylmalate; (R)-2-Methylmalate; 2-Isopropylmaleate; 3-Hydroxy-3-methyl-2-oxobutanoic acid; (2S)-2-Isopropyl-3-oxosuccinate; (R)-2,3-Dihydroxy-3-methylbutanoate; (2R,3S)-3-Isopropylmalate; (S)-2-Aceto-2-hydroxybutanoate; (R)-2,3-Dihydroxy-3-methylpentanoate; (S)-2-Acetolactate; D-erythro-3-Methylmalate; (R)-3-Hydroxy-3-methyl-2-oxopentanoate

Modules complete in this genome
- Valine/isoleucine biosynthesis, pyruvate => valine / 2-oxobutanoate => isoleucine (M00019)
- Isoleucine biosynthesis, threonine => 2-oxobutanoate => isoleucine (M00570)
- Leucine biosynthesis, 2-oxoisovalerate => 2-oxoisocaproate (M00432)

Related pathways
- Glycine, serine and threonine metabolism; Valine, leucine and isoleucine degradation; Pyruvate metabolism
